5-phospho-alpha-D-ribose 1-diphosphate biosynthesis in Luteipulveratus mongoliensis

Class: Metabolic intermediate biosynthesis. Proteins placed by automatic annotation (unreviewed entries).

Sub-pathway: 5-phospho-alpha-D-ribose 1-diphosphate from D-ribose 5-phosphate (route I)
Step 1 of 1: ribose-phosphate diphosphokinase (EC 2.7.6.1). Genes: prs (VV02_08705, A0A0K1JGS2)
  D-ribose 5-phosphate + ATP = 5-phospho-alpha-D-ribose 1-diphosphate + AMP + H(+) [RHEA:15609]
